Clusters of the STRING functional association network
Organism: Shigella flexneri

Glycolysis / Gluconeogenesis, and Pentose phosphate pathway: talB (Transaldolase B); gpmA (Phosphoglyceromutase 1); pgm (Phosphoglucomutase); ptsG (Glucose-specific IIBC component); prsA (Phosphoribosylpyrophosphate synthetase); yeaD (Conserved hypothetical protein); gapA (Glyceraldehyde-3-phosphate dehydrogenase A); gapC-2 (Putative glyceraldehyde-3-phosphate dehydrogenase A); gapC (Glyceraldehyde-3-phosphate dehydrogenase); zwf (Glucose-6-phosphate dehydrogenase); fbaB (Conserved hypothetical protein); pdxB (Erythronate-4-phosphate dehyrogenase); glk (Glucokinase); crr (PTS system, glucose-specific IIA component); talA (Transaldolase A); tktB (Transketolase 2 isozyme); eno (Enolase); rpiA (Ribosephosphate isomerase); fba (Fructose-bisphosphate aldolase, class II); pgk (Phosphoglycerate kinase); epd (D-erythrose 4-phosphate dehydrogenase); tktA (Transketolase 1 isozyme); rpe (D-ribulose-5-phosphate 3-epimerase); yibO (Putative 2,3-bisphosphoglycerate-independent phosphoglycerate mutase); rbsK (Ribokinase); pfkA (6-phosphofructokinase I); tpiA (Triosephosphate isomerase); glpX (Conserved hypothetical protein); pgi (Glucosephosphate isomerase); fbp (Fructose-bisphosphatase); gpmB (Probable phosphoglycerate mutase GpmB)
Glycolysis / Gluconeogenesis: talB (Transaldolase B); gpmA (Phosphoglyceromutase 1); pgm (Phosphoglucomutase); ptsG (Glucose-specific IIBC component); yeaD (Conserved hypothetical protein); gapA (Glyceraldehyde-3-phosphate dehydrogenase A); gapC-2 (Putative glyceraldehyde-3-phosphate dehydrogenase A); gapC (Glyceraldehyde-3-phosphate dehydrogenase); zwf (Glucose-6-phosphate dehydrogenase); fbaB (Conserved hypothetical protein); glk (Glucokinase); crr (PTS system, glucose-specific IIA component); talA (Transaldolase A); eno (Enolase); fba (Fructose-bisphosphate aldolase, class II); pgk (Phosphoglycerate kinase); tktA (Transketolase 1 isozyme); yibO (Putative 2,3-bisphosphoglycerate-independent phosphoglycerate mutase); pfkA (6-phosphofructokinase I); tpiA (Triosephosphate isomerase); glpX (Conserved hypothetical protein); pgi (Glucosephosphate isomerase); fbp (Fructose-bisphosphatase); gpmB (Probable phosphoglycerate mutase GpmB)
Glycolytic process, and Transaldolase type 1: talB (Transaldolase B); gpmA (Phosphoglyceromutase 1); gapA (Glyceraldehyde-3-phosphate dehydrogenase A); gapC-2 (Putative glyceraldehyde-3-phosphate dehydrogenase A); gapC (Glyceraldehyde-3-phosphate dehydrogenase); fbaB (Conserved hypothetical protein); talA (Transaldolase A); eno (Enolase); fba (Fructose-bisphosphate aldolase, class II); pgk (Phosphoglycerate kinase); tktA (Transketolase 1 isozyme); yibO (Putative 2,3-bisphosphoglycerate-independent phosphoglycerate mutase); pfkA (6-phosphofructokinase I); tpiA (Triosephosphate isomerase); glpX (Conserved hypothetical protein); fbp (Fructose-bisphosphatase); gpmB (Probable phosphoglycerate mutase GpmB)
Glycolytic process: gpmA (Phosphoglyceromutase 1); gapA (Glyceraldehyde-3-phosphate dehydrogenase A); gapC-2 (Putative glyceraldehyde-3-phosphate dehydrogenase A); gapC (Glyceraldehyde-3-phosphate dehydrogenase); eno (Enolase); fba (Fructose-bisphosphate aldolase, class II); pgk (Phosphoglycerate kinase); yibO (Putative 2,3-bisphosphoglycerate-independent phosphoglycerate mutase); tpiA (Triosephosphate isomerase); gpmB (Probable phosphoglycerate mutase GpmB)
Glyceraldehyde 3-phosphate dehydrogenase, C-terminal domain, and Glyceraldehyde 3-phosphate dehydrogenase, active site: gapA (Glyceraldehyde-3-phosphate dehydrogenase A); gapC-2 (Putative glyceraldehyde-3-phosphate dehydrogenase A); gapC (Glyceraldehyde-3-phosphate dehydrogenase); pgk (Phosphoglycerate kinase); tpiA (Triosephosphate isomerase)
Mixed, incl. Transaldolase type 1, and Phosphofructokinase activity: talB (Transaldolase B); fbaB (Conserved hypothetical protein); talA (Transaldolase A); tktA (Transketolase 1 isozyme); pfkA (6-phosphofructokinase I); fbp (Fructose-bisphosphatase)
Mixed, incl. Streptomycin biosynthesis, and Glucose metabolism: pgm (Phosphoglucomutase); ptsG (Glucose-specific IIBC component); yeaD (Conserved hypothetical protein); zwf (Glucose-6-phosphate dehydrogenase); glk (Glucokinase); crr (PTS system, glucose-specific IIA component); pgi (Glucosephosphate isomerase)
NADPH regeneration, and Diphosphotransferase activity: prsA (Phosphoribosylpyrophosphate synthetase); tktB (Transketolase 2 isozyme); rpiA (Ribosephosphate isomerase); rpe (D-ribulose-5-phosphate 3-epimerase); rbsK (Ribokinase)
NADPH regeneration, and Shikimate kinase/gluconokinase: ybhE (6-phosphogluconolactonase); gnd (6-phosphogluconate dehydrogenase, decarboxylating); gntT (High-affinity transport permease for gluconate); gntU (Low-affinity gluconate transport permease protein); gntK (Code: P)
Mixed, incl. RF-1 domain, and Ribosome hibernation promoting factor/RaiA: yaeQ (Conserved hypothetical protein); yaeJ (Conserved hypothetical protein); yobF (Conserved hypothetical protein); cspC (Cold shock protein); yebH (Putative enzyme); yfiA (Putative yhbH sigma 54 modulator)
Mixed, incl. Glycogen metabolic process, and UDP-glucose metabolic process: agp (Periplasmic glucose-1-phosphatase); galU (Glucose-1-phosphate uridylyltransferase); amyA (Cytoplasmic alpha-amylase); galF (UTP--glucose-1-P uridyltransferase); malQ (4-alpha-glucanotransferase (amylomaltase)); malP (Maltodextrin phosphorylase); glgP (Glycogen phosphorylase); glgA (Glycogen synthase); glgC (Glucose-1-phosphate adenylyltransferase); glgX (Glycosyl hydrolase, debranching enzyme); glgB (1,4-alpha-glucan branching enzyme); malS (Alpha-amylase)
Glycogen metabolic process: malQ (4-alpha-glucanotransferase (amylomaltase)); glgP (Glycogen phosphorylase); glgA (Glycogen synthase); glgC (Glucose-1-phosphate adenylyltransferase); glgX (Glycosyl hydrolase, debranching enzyme); glgB (1,4-alpha-glucan branching enzyme)
Mixed, incl. Pentose and glucuronate interconversions, and Dehydratase family: kdgR (Putative regulator); uxaB (Altronate oxidoreductase); rspA (Starvation sensing protein); eda (2-keto-3-deoxygluconate 6-phosphate aldolase and 2-keto-4-hydroxygluta); edd (6-phosphogluconate dehydratase); yebK (Conserved hypothetical protein); yeiQ (Putative oxidoreductase); kduD (2-deoxy-D-gluconate 3-dehydrogenase); kduI (Putative pectin degrading enzyme 5-keto 4-deoxyuronate isomerase); uxaA (Altronate hydrolase); uxaC (Uronate isomerase); gntR (Regulator of gluconate (gnt) operon); kdgK (Ketodeoxygluconokinase); kdgT (2-keto-3-deoxy-D-gluconate transport protein); rspA_2 (Putative sensor protein); uxuB (D-mannonate oxidoreductase); uxuA (Mannonate hydrolase)
Pentose and glucuronate interconversions: uxaB (Altronate oxidoreductase); rspA (Starvation sensing protein); kduD (2-deoxy-D-gluconate 3-dehydrogenase); kduI (Putative pectin degrading enzyme 5-keto 4-deoxyuronate isomerase); uxaA (Altronate hydrolase); uxaC (Uronate isomerase); gntR (Regulator of gluconate (gnt) operon); rspA_2 (Putative sensor protein); uxuB (D-mannonate oxidoreductase); uxuA (Mannonate hydrolase)
Uronic acid metabolic process, and Mannitol dehydrogenase Rossmann domain: uxaB (Altronate oxidoreductase); uxaA (Altronate hydrolase); uxaC (Uronate isomerase); uxuB (D-mannonate oxidoreductase); uxuA (Mannonate hydrolase)
Mixed, incl. Dehydratase family, and Monocarboxylic acid transmembrane transporter activity: kdgR (Putative regulator); eda (2-keto-3-deoxygluconate 6-phosphate aldolase and 2-keto-4-hydroxygluta); edd (6-phosphogluconate dehydratase); yebK (Conserved hypothetical protein); kdgK (Ketodeoxygluconokinase); kdgT (2-keto-3-deoxy-D-gluconate transport protein)
Mixed, incl. Bacterial protein of unknown function (DUF945), and Protein autophosphorylation: ydgA (Conserved hypothetical protein); malX (Phosphotransferase system enzyme II); malY (Cystathionine beta-lyase); yehA (Putative type-1 fimbrial protein); yjdH (Putative 2-component sensor protein); yjdG (Putative 2-component transcriptional regulator)
Mixed, incl. Monosaccharide catabolic process, and Ascorbate and aldarate metabolism: araD (L-ribulose-5-phosphate 4-epimerase); araB (Ribulokinase); ybeD (Conserved hypothetical protein); lipB (Lipoate biosynthesis protein LipB); lipA (Lipoate synthesis protein LipA); insB-30 (IS1 ORF2); insA-28 (IS1 ORF1); ydeN (Putative sulfatase); ydeM (Putative enzyme); fucI (L-fucose isomerase); fucU (L-fucose mutarotase); xylB (Xylulokinase); bglG (Positive regulation of bgl operon); aslB (Putative arylsulfatase regulator); yiiL (Conserved hypothetical protein); rhaD (Rhamnulose-phosphate aldolase); rhaA (L-rhamnose isomerase); rhaB (Rhamnulokinase); rhaT (Protein of glp regulon-like protein); gldA (Fructose-6-phosphate aldolase); yjfQ (Putative DEOR-type transcriptional regulator); yjfR (Conserved hypothetical protein); sgaT (Conserved hypothetical protein); sgaB (Conserved hypothetical protein); ptxA (Putative PTS system enzyme II A component); sgaH (Probable hexulose-6-phosphate synthase); sgaU (Putative hexulose-6-phosphate isomerase); sgaE (Putative epimerase/aldolase)
Mixed, incl. Ascorbate and aldarate metabolism, and Protein lipoylation: ybeD (Conserved hypothetical protein); lipB (Lipoate biosynthesis protein LipB); lipA (Lipoate synthesis protein LipA); insB-30 (IS1 ORF2); insA-28 (IS1 ORF1); ydeN (Putative sulfatase); ydeM (Putative enzyme); bglG (Positive regulation of bgl operon); aslB (Putative arylsulfatase regulator); yjfQ (Putative DEOR-type transcriptional regulator); yjfR (Conserved hypothetical protein); sgaT (Conserved hypothetical protein); sgaB (Conserved hypothetical protein); ptxA (Putative PTS system enzyme II A component); sgaH (Probable hexulose-6-phosphate synthase); sgaU (Putative hexulose-6-phosphate isomerase); sgaE (Putative epimerase/aldolase)
Ascorbate and aldarate metabolism, and Protein lipoylation: ybeD (Conserved hypothetical protein); lipB (Lipoate biosynthesis protein LipB); lipA (Lipoate synthesis protein LipA); bglG (Positive regulation of bgl operon); yjfQ (Putative DEOR-type transcriptional regulator); yjfR (Conserved hypothetical protein); sgaT (Conserved hypothetical protein); sgaB (Conserved hypothetical protein); ptxA (Putative PTS system enzyme II A component); sgaH (Probable hexulose-6-phosphate synthase); sgaU (Putative hexulose-6-phosphate isomerase); sgaE (Putative epimerase/aldolase)
Ascorbate and aldarate metabolism: yjfR (Conserved hypothetical protein); sgaT (Conserved hypothetical protein); sgaB (Conserved hypothetical protein); ptxA (Putative PTS system enzyme II A component); sgaH (Probable hexulose-6-phosphate synthase); sgaU (Putative hexulose-6-phosphate isomerase); sgaE (Putative epimerase/aldolase)
Iron-sulfur cluster-binding domain, and Type I phosphodiesterase / nucleotide pyrophosphatase: insB-30 (IS1 ORF2); insA-28 (IS1 ORF1); ydeN (Putative sulfatase); ydeM (Putative enzyme); aslB (Putative arylsulfatase regulator)
Monosaccharide catabolic process, and RbsD-like superfamily: araD (L-ribulose-5-phosphate 4-epimerase); araB (Ribulokinase); fucI (L-fucose isomerase); fucU (L-fucose mutarotase); xylB (Xylulokinase); yiiL (Conserved hypothetical protein); rhaD (Rhamnulose-phosphate aldolase); rhaA (L-rhamnose isomerase); rhaB (Rhamnulokinase); rhaT (Protein of glp regulon-like protein); gldA (Fructose-6-phosphate aldolase)
Rhamnose catabolic process, and Hexose transmembrane transport: yiiL (Conserved hypothetical protein); rhaD (Rhamnulose-phosphate aldolase); rhaA (L-rhamnose isomerase); rhaB (Rhamnulokinase); rhaT (Protein of glp regulon-like protein)
Mixed, incl. Galactose metabolism, and MFS/sugar transport protein: SF0309 (Conserved hypothetical protein); galE (UDP-galactose-4-epimerase); galT (Galactose-1-phosphate uridylyltransferase); galK (Galactokinase); galM (Galactose-1-epimerase (mutarotase)); uidA (Beta-D-glucuronidase); uidR (Repressor for uid operon); SF1719 (Conserved hypothetical protein); ydiM (Putative transport system permease protein); ydiN (Putative amino acid/amine transport protein); ydiB (Putative oxidoreductase); aroD (3-dehydroquinate dehydratase); lysP (Lysine transporter); galR (Repressor of galETK operon); ebgA (Evolved beta-D-galactosidase, alpha subunit); ebgC (Evolved beta-D-galactosidase, beta subunit); ygjT (Putative transport protein); yicI (Conserved hypothetical protein); yidK (Putative cotransporter); ompL (Hypothetical protein); yihO (Putative permease); yihP (Putative permease); yihQ (Putative glycosidase); yihR (Putative aldose-1-epimerase); yihS (Conserved hypothetical protein); yihT (Putative aldolase); yihV (Putative kinase); yihW (Putative DEOR-type transcriptional regulator); yihX (Putative phosphatase); rbn (tRNA processing exoribonuclease BN); yihZ (Conserved hypothetical protein); yiiD (Putative acetyltransferase); melB (Melibiose permease II); xylE (Xylose-proton symportor)
Mixed, incl. Galactose metabolism, and MFS/sugar transport protein: galE (UDP-galactose-4-epimerase); galT (Galactose-1-phosphate uridylyltransferase); galK (Galactokinase); galM (Galactose-1-epimerase (mutarotase)); galR (Repressor of galETK operon); ebgA (Evolved beta-D-galactosidase, alpha subunit); ebgC (Evolved beta-D-galactosidase, beta subunit); ygjT (Putative transport protein); yicI (Conserved hypothetical protein); yidK (Putative cotransporter); ompL (Hypothetical protein); yihO (Putative permease); yihP (Putative permease); yihQ (Putative glycosidase); yihR (Putative aldose-1-epimerase); yihS (Conserved hypothetical protein); yihT (Putative aldolase); yihV (Putative kinase); yihW (Putative DEOR-type transcriptional regulator); yihX (Putative phosphatase); rbn (tRNA processing exoribonuclease BN); yihZ (Conserved hypothetical protein); yiiD (Putative acetyltransferase); melB (Melibiose permease II); xylE (Xylose-proton symportor)
Mixed, incl. MFS/sugar transport protein, and Glycosyl hydrolases family 31: yicI (Conserved hypothetical protein); ompL (Hypothetical protein); yihO (Putative permease); yihP (Putative permease); yihQ (Putative glycosidase); yihS (Conserved hypothetical protein); yihT (Putative aldolase); yihV (Putative kinase); yihW (Putative DEOR-type transcriptional regulator); yihX (Putative phosphatase); rbn (tRNA processing exoribonuclease BN); yihZ (Conserved hypothetical protein); yiiD (Putative acetyltransferase); melB (Melibiose permease II)
Mixed, incl. D-amino acid catabolic process, and Sulfur compound catabolic process: yihS (Conserved hypothetical protein); yihT (Putative aldolase); yihV (Putative kinase); yihW (Putative DEOR-type transcriptional regulator); yihX (Putative phosphatase); rbn (tRNA processing exoribonuclease BN); yihZ (Conserved hypothetical protein); yiiD (Putative acetyltransferase)
MFS/sugar transport protein, and Glycosyl hydrolases family 31: ompL (Hypothetical protein); yihO (Putative permease); yihP (Putative permease); yihQ (Putative glycosidase); melB (Melibiose permease II)
Mixed, incl. Other glycan degradation, and Galactose metabolic process: galE (UDP-galactose-4-epimerase); galT (Galactose-1-phosphate uridylyltransferase); galK (Galactokinase); galM (Galactose-1-epimerase (mutarotase)); ebgA (Evolved beta-D-galactosidase, alpha subunit); ebgC (Evolved beta-D-galactosidase, beta subunit); yihR (Putative aldose-1-epimerase)
Mixed, incl. Redox-active center, and Chaperone: dnaK (Chaperone Hsp70); dnaJ (Chaperone with DnaK); clpP (ATP-dependent proteolytic subunit of clpA-clpP serine protease, heat s); clpX (ATP-dependent specificity component of clpP serine protease); lon (DNA-binding, ATP-dependent protease La); htpG (Chaperone Hsp90, heat shock protein C 62.5); ybaR (Putative ATPase); ybbN (Putative thioredoxin-like protein); ybbO (Putative oxidoreductase); dsbG (Thiol:disulfide interchange protein); ahpC (Alkyl hydroperoxide reductase, C22 subunit); ahpF (Alkyl hydroperoxide reductase, F52a subunit); grxA (Glutaredoxin1 redox coenzyme for glutathione-dependent ribonucleotide ); yljA (Conserved hypothetical protein); clpA (ATP-binding component of serine protease); aat (Leucyl, phenylalanyl-tRNA-protein transferase); trxB (Thioredoxin reductase); yccA (Putative carrier/transport protein); yccD (Conserved hypothetical protein); cbpA (Curved DNA-binding protein); yccE (Conserved hypothetical protein); dsbB (Disulfide bond formation protein dsbB); tpx (Thiol peroxidase); htpX (Heat shock protein, integral membrane protein); yeaA (Conserved hypothetical protein); katE (Catalase); sodC (Superoxide dismutase(Cu-Zn)); sodB (Superoxide dismutase); trxC (Putative thioredoxin-like protein); clpB (Heat shock protein); grpE (Heat shock protein GrpE); dsbC (Protein disulfide isomerase II); yggG (Conserved hypothetical protein); yrfH (Conserved hypothetical protein); yrfI (Conserved hypothetical protein); bisC (Biotin sulfoxide reductase); grxC (Glutaredoxin 3); yibN (Conserved hypothetical protein); ibpA (Heat shock protein); ibpB (Heat shock protein); trxA (Thioredoxin 1); dsbA (Protein disulfide isomerase I); sodA (Superoxide dismutase, manganese); hslU (Heat shock protein HslVU, ATPase subunit); hslV (Heat shock protein HslVU, proteasome-related peptidase subunit); katG (Catalase); msrA (Peptide methionine sulfoxide reductase); dsbD (Thiol:disulfide interchange protein); mopB (GroES, 10 Kd chaperone); mopA (GroEL, chaperone Hsp60, peptide-dependent ATPase, heat shock protein)
Mixed, incl. SDH, C-terminal, and Phenol-containing compound metabolic process: SF1719 (Conserved hypothetical protein); ydiM (Putative transport system permease protein); ydiN (Putative amino acid/amine transport protein); ydiB (Putative oxidoreductase); aroD (3-dehydroquinate dehydratase)
Mixed, incl. Protein folding, and Protein catabolic process: dnaK (Chaperone Hsp70); dnaJ (Chaperone with DnaK); clpP (ATP-dependent proteolytic subunit of clpA-clpP serine protease, heat s); clpX (ATP-dependent specificity component of clpP serine protease); lon (DNA-binding, ATP-dependent protease La); htpG (Chaperone Hsp90, heat shock protein C 62.5); ybbN (Putative thioredoxin-like protein); ybbO (Putative oxidoreductase); yljA (Conserved hypothetical protein); clpA (ATP-binding component of serine protease); aat (Leucyl, phenylalanyl-tRNA-protein transferase); yccD (Conserved hypothetical protein); cbpA (Curved DNA-binding protein); yccE (Conserved hypothetical protein); clpB (Heat shock protein); grpE (Heat shock protein GrpE); yrfH (Conserved hypothetical protein); yrfI (Conserved hypothetical protein); ibpA (Heat shock protein); ibpB (Heat shock protein); hslU (Heat shock protein HslVU, ATPase subunit); hslV (Heat shock protein HslVU, proteasome-related peptidase subunit); mopB (GroES, 10 Kd chaperone); mopA (GroEL, chaperone Hsp60, peptide-dependent ATPase, heat shock protein)
Mixed, incl. MetI-like superfamily, and LamB porin: ybgG (Putative sugar hydrolase); ycjO (Inner membrane ABC transporter permease protein YcjO); ycjP (Putative transport system permease protein); ycjQ (Putative oxidoreductase); ycjT (Hypothetical glycosyl hydrolase); ycjU (Putative beta-phosphoglucomutase); ycjV (Putative ATP-binding component of a transport system); ugpE (Sn-glycerol 3-phosphate transport protein, integral membrane protein); ugpA (Sn-glycerol 3-phosphate transport protein, integral membrane protein); ugpB (Sn-glycerol 3-phosphate transport protein, periplasmic binding protein); livF (ATP-binding component of leucine transport); livG (ATP-binding component of high-affinity branched-chain amino acid trans); livM (High-affinity branched-chain amino acid transport protein, membrane co); livH (High-affinity branched-chain amino acid transport protein, membrane co); livK (High-affinity leucine-specific transport protein, periplasmic binding ); livJ (High-affinity amino acid transport protein, periplasmic binding protei); yieC (Putative receptor protein); yieL (Putative xylanase); yieK (Putative isomerase); yieI (Conserved hypothetical protein); yieH (Putative phosphatase); yieG (Putative membrane / transport protein); malM (Periplasmic protein of mal regulon); lamB (Maltose high-affinity receptor, phage lambda receptor protein); malK (ATP-binding component of transport system for maltose); malE (Periplasmic maltose-binding protein); malF (Part of maltose permease); malG (Part of maltose permease)
Mixed, incl. MetI-like superfamily, and LamB porin: ybgG (Putative sugar hydrolase); ycjO (Inner membrane ABC transporter permease protein YcjO); ycjP (Putative transport system permease protein); ycjQ (Putative oxidoreductase); ycjT (Hypothetical glycosyl hydrolase); ycjU (Putative beta-phosphoglucomutase); ycjV (Putative ATP-binding component of a transport system); ugpE (Sn-glycerol 3-phosphate transport protein, integral membrane protein); ugpA (Sn-glycerol 3-phosphate transport protein, integral membrane protein); ugpB (Sn-glycerol 3-phosphate transport protein, periplasmic binding protein); yieC (Putative receptor protein); yieL (Putative xylanase); yieK (Putative isomerase); yieI (Conserved hypothetical protein); yieH (Putative phosphatase); yieG (Putative membrane / transport protein); malM (Periplasmic protein of mal regulon); lamB (Maltose high-affinity receptor, phage lambda receptor protein); malK (ATP-binding component of transport system for maltose); malE (Periplasmic maltose-binding protein); malF (Part of maltose permease); malG (Part of maltose permease)
Mixed, incl. MetI-like superfamily, and Maltose transport: ybgG (Putative sugar hydrolase); ycjO (Inner membrane ABC transporter permease protein YcjO); ycjP (Putative transport system permease protein); ycjQ (Putative oxidoreductase); ycjT (Hypothetical glycosyl hydrolase); ycjU (Putative beta-phosphoglucomutase); ycjV (Putative ATP-binding component of a transport system); ugpE (Sn-glycerol 3-phosphate transport protein, integral membrane protein); ugpA (Sn-glycerol 3-phosphate transport protein, integral membrane protein); ugpB (Sn-glycerol 3-phosphate transport protein, periplasmic binding protein); malM (Periplasmic protein of mal regulon); lamB (Maltose high-affinity receptor, phage lambda receptor protein); malK (ATP-binding component of transport system for maltose); malE (Periplasmic maltose-binding protein); malF (Part of maltose permease); malG (Part of maltose permease)
Mixed, incl. Maltose transport, and Bacterial extracellular solute-binding protein: ycjV (Putative ATP-binding component of a transport system); ugpE (Sn-glycerol 3-phosphate transport protein, integral membrane protein); ugpA (Sn-glycerol 3-phosphate transport protein, integral membrane protein); ugpB (Sn-glycerol 3-phosphate transport protein, periplasmic binding protein); malM (Periplasmic protein of mal regulon); lamB (Maltose high-affinity receptor, phage lambda receptor protein); malK (ATP-binding component of transport system for maltose); malE (Periplasmic maltose-binding protein); malF (Part of maltose permease); malG (Part of maltose permease)
MalK, OB fold domain, and Bacterial extracellular solute-binding protein: ycjV (Putative ATP-binding component of a transport system); malK (ATP-binding component of transport system for maltose); malE (Periplasmic maltose-binding protein); malF (Part of maltose permease); malG (Part of maltose permease)
Protein folding, and Protein catabolic process: dnaK (Chaperone Hsp70); dnaJ (Chaperone with DnaK); clpP (ATP-dependent proteolytic subunit of clpA-clpP serine protease, heat s); clpX (ATP-dependent specificity component of clpP serine protease); lon (DNA-binding, ATP-dependent protease La); htpG (Chaperone Hsp90, heat shock protein C 62.5); yljA (Conserved hypothetical protein); clpA (ATP-binding component of serine protease); aat (Leucyl, phenylalanyl-tRNA-protein transferase); clpB (Heat shock protein); grpE (Heat shock protein GrpE); yrfH (Conserved hypothetical protein); yrfI (Conserved hypothetical protein); ibpA (Heat shock protein); ibpB (Heat shock protein); hslU (Heat shock protein HslVU, ATPase subunit); hslV (Heat shock protein HslVU, proteasome-related peptidase subunit); mopB (GroES, 10 Kd chaperone); mopA (GroEL, chaperone Hsp60, peptide-dependent ATPase, heat shock protein)
